Organism: Candidatus Profftella armatura. Proteins placed by automatic annotation (unreviewed entries).

Sub-pathway: isocitrate from oxaloacetate
Step 1 of 2: citrate synthase (unknown stereospecificity) (EC 2.3.3.16); citrate (Si)-synthase (EC 2.3.3.1). Genes: gltA (SSDC_00420, S5RPH0)
  oxaloacetate + acetyl-CoA + H2O = citrate + CoA + H(+) [RHEA:16845]
Step 2 of 2: aconitate hydratase (EC 4.2.1.3). Genes: acnA (SSDC_00390, S5R0P6)
  citrate = D-threo-isocitrate [RHEA:10336]

Sub-pathway: succinate from succinyl-CoA (ligase route)
Step 1 of 1: succinate--CoA ligase (ADP-forming) (EC 6.2.1.5); succinate--CoA ligase (GDP-forming) (EC 6.2.1.4). Genes: sucC (SSDC_01775, S5R4A7), sucD (SSDC_01770, S5RQ65)
  succinate + ATP + CoA = succinyl-CoA + ADP + phosphate [RHEA:17661]
  GTP + succinate + CoA = succinyl-CoA + GDP + phosphate [RHEA:22120]

Sub-pathway: fumarate from succinate (eukaryal route)
Step 1 of 1: succinate dehydrogenase (EC 1.3.5.1). Genes: sdhA (SSDC_00410, S5RLH0)
  a quinone + succinate = fumarate + a quinol [RHEA:40523]

Not placed at a step:
Other members. Genes: sdhD (SSDC_00405, S5R847)

Pathway: tricarboxylic acid cycle (carbohydrate metabolism) in Candidatus Profftella armatura.
